XMP biosynthesis via de novo pathway in Bacillus yapensis

Class: Purine metabolism. Proteins placed by automatic annotation (unreviewed entries).

Sub-pathway: XMP from IMP
Step 1 of 1: IMP dehydrogenase (EC 1.1.1.205). Genes: guaB (EKG37_22760, A0A431VR80)
  IMP + NAD(+) + H2O = XMP + NADH + H(+) [RHEA:11708]
